One subsystem of Gut microbiome atlas model msp_0317, a genome-scale metabolic model of unclassified Clostridiales 5 (metagenomic species pangenome msp_0317): 8 reactions.
The model file names no subsystems; reactions are grouped by the subsystem or pathway that their identifiers have in BiGG, VMH, KEGG or MetaCyc, so a group may be only a fragment of its pathway.

reaction | equation | compartment | EC | gene rule | PMID
Carbonic acid hydro-lyase | H+ + H2CO3 <-> H2O + CO2 | cytosol | 4.2.1.1 | - | -
Ammonia:(acceptor) oxidoreductase | NADH + 2 H+ + Hydroxylamine -> H2O + NAD + NH3 | cytosol | 1.7.1.10, 1.7.99.1 | - | -
Nitrile aminohydrolase | 2 H2O + R-CN <-> NH3 + Carboxylic acid | cytosol | 3.5.5.1, 3.5.5.2, 3.5.5.5, 3.5.5.7 | - | -
ATP:carbamate phosphotransferase | ADP + Carbamoylphosphate -> ATP + H+ + Carbamate | cytosol | 2.7.2.2 | - | -
reduced ferredoxin:dinitrogen oxidoreductase (ATP-hydrolysing) | 16 H2O + 16 ATP + N2 + 8 Reducedferredoxin <-> 16 ADP + 16 Phosphate + 2 NH3 + 6 H+ + 8 Oxidizedferredoxin + H2 | cytosol | 1.18.6.1 | - | -
ethylnitronate:oxygen 2-oxidoreductase (nitrite-forming) | O2 + FMNH2 + Ethylnitronate -> H2O + FMN + Acetaldehyde + Nitrite | cytosol | 1.13.12.16 | - | -
Ferrocytochrome-c:oxygen oxidoreductase | 2 H+ + Nitrite + Cytochrome c2+ -> H2O + Cytochrome c3+ + NO | cytosol | 1.7.2.1 | - | -
ammonia:ferricytochrome-c oxidoreductase | 2 H2O + NH3 + 6 Cytochrome c3+ -> 8 H+ + Nitrite + 6 Cytochrome c2+ | cytosol | 1.7.2.2 | - | -

Subsystem: Nitrogen metabolism